Pathway: Methane metabolism - Limosilactobacillus mucosae
KEGG pathway lmu00680
Organism: Limosilactobacillus mucosae (Prokaryotes > Bacteria > Bacilli > Limosilactobacillus)
The steps and any description are KEGG's general ones. This genome's genes are matched to them by orthology.
Class: Metabolism > Energy metabolism

Serine biosynthesis, glycerate-3P => serine (module M00020, partly present)
Step 1: 3-Phospho-D-glycerate => 3-Phosphonooxypyruvate. 3-Phospho-D-glycerate + NAD+ <=> 3-Phosphonooxypyruvate + NADH + H+ (R01513, EC 1.1.1.95). Catalysed by D-3-phosphoglycerate dehydrogenase / 2-oxoglutarate reductase: LBLM1_05030, LBLM1_07325.
Step 2: 3-Phosphonooxypyruvate => O-Phospho-L-serine. O-Phospho-L-serine + 2-Oxoglutarate <=> 3-Phosphonooxypyruvate + L-Glutamate (R04173, EC 2.6.1.52). Catalysed by phosphoserine aminotransferase: LBLM1_07320.
Step 3: O-Phospho-L-serine => L-Serine. Reaction R00582. No gene is listed for this step.

Further reactions
* 2-Phospho-D-glycerate <=> Phosphoenolpyruvate. 2-Phospho-D-glycerate <=> Phosphoenolpyruvate + H2O (R00658, EC 4.2.1.11). Catalysed by enolase 1/2/3: eno (LBLM1_09105).
* Acetate <=> Acetyl phosphate. ATP + Acetate <=> ADP + Acetyl phosphate (R00315, EC 2.7.2.1). Catalysed by acetate kinase: LBLM1_08180.
* Acetyl phosphate <=> Acetyl-CoA. Acetyl-CoA + Orthophosphate <=> CoA + Acetyl phosphate (R00230, EC 2.3.1.8). Catalysed by phosphate acetyltransferase: LBLM1_09070.
* (2R)-3-Sulfolactate => 3-Sulfopyruvate. (2R)-3-Sulfolactate + NAD+ <=> 3-Sulfopyruvate + NADH + H+ (R07136, EC 1.1.1.337). Catalysed by L-2-hydroxycarboxylate dehydrogenase (NAD+): LBLM1_05130.
* D-Ribulose 5-phosphate + Formaldehyde <=> D-arabino-Hex-3-ulose 6-phosphate (R05338, EC 4.1.2.43). Catalysed by 3-hexulose-6-phosphate synthase: LBLM1_00435.
* D-arabino-Hex-3-ulose 6-phosphate <=> D-Fructose 6-phosphate (R05339, EC 5.3.1.27). Catalysed by 6-phospho-3-hexuloisomerase: LBLM1_00430.
* 2-Phospho-D-glycerate <=> 3-Phospho-D-glycerate (R01518, EC 5.4.2.11). Catalysed by 2,3-bisphosphoglycerate-dependent phosphoglycerate mutase: LBLM1_09655, gpmA (LBLM1_10200).
